A KEGG organism pathway
Organism: Rhizobium lusitanum (Prokaryotes > Bacteria > Alphaproteobacteria > Rhizobium)
Derived from the reference map by orthology, which does not show that the pathway is active here.

[Reactions]
* Formaldehyde => Formate. Formaldehyde + NAD+ + H2O <=> Formate + NADH + H+ (R00604, EC 1.2.1.46). Catalysed by glutathione-independent formaldehyde dehydrogenase: fdhA (HB780_12280).
* Chloroacetaldehyde => Chloroacetic acid. Chloroacetaldehyde + NAD+ + H2O <=> Chloroacetic acid + NADH + H+ (R05286, EC 1.2.1.3). Catalysed by aldehyde dehydrogenase (NAD+): HB780_07030, HB780_24360.
* Chloroacetic acid => Glycolate. Chloroacetic acid + H2O <=> Glycolate + Hydrochloric acid (R05287, EC 3.8.1.2, 3.8.1.3). Catalysed by 2-haloacid dehalogenase: HB780_07000; haloacetate dehalogenase: HB780_10255, HB780_13175.
* trans-3-Chloro-2-propene-1-ol => trans-3-Chloroallyl aldehyde. trans-3-Chloro-2-propene-1-ol + NAD+ <=> trans-3-Chloroallyl aldehyde + NADH + H+ (R05233, EC 1.1.1.1). Catalysed by alcohol dehydrogenase: HB780_30905; S-(hydroxymethyl)glutathione dehydrogenase / alcohol dehydrogenase: HB780_16190.
* trans-3-Chloroallyl aldehyde => trans-3-Chloroacrylic acid. trans-3-Chloroallyl aldehyde + H2O <=> trans-3-Chloroacrylic acid + 2 H+ (R05237, EC 1.2.1.3). Catalysed by aldehyde dehydrogenase (NAD+): HB780_07030, HB780_24360.
* cis-3-Chloro-2-propene-1-ol => cis-3-Chloroallyl aldehyde. cis-3-Chloro-2-propene-1-ol + NAD+ <=> cis-3-Chloroallyl aldehyde + NADH + H+ (R05234, EC 1.1.1.1). Catalysed by alcohol dehydrogenase: HB780_30905; S-(hydroxymethyl)glutathione dehydrogenase / alcohol dehydrogenase: HB780_16190.
* cis-3-Chloroallyl aldehyde => cis-3-Chloroacrylic acid. cis-3-Chloroallyl aldehyde + H2O <=> cis-3-Chloroacrylic acid + 2 H+ (R05238, EC 1.2.1.3). Catalysed by aldehyde dehydrogenase (NAD+): HB780_07030, HB780_24360.

This pathway is Chloroalkane and chloroalkene degradation - Rhizobium lusitanum.
KEGG pathway rls00625
Class: Metabolism > Xenobiotics biodegradation and metabolism
